Pyrimidine catabolism in Alcaligenes faecalis NBIB 017
Subsystem of AGORA2 Alcaligenes faecalis NBIB 017, a genome-scale metabolic model of Alcaligenes faecalis NBIB 017, version 2.01. It holds 9 reactions and 5 genes.

- 3-Ureidoisobutyrate + Water + 2 proton => D-3-Amino-isobutanoate + Carbon dioxide + Ammonium in the cytosol. Beta-Ureidopropionase (D-3-Amino-Isobutanoate Forming), encoded by Alcaligenes_faecalis_NBIB_017__.RAST.CDS.9.
- dUTP + Water => dUMP + proton + Diphosphate in the cytosol. DUTP Diphosphatase (EC 3.6.1.-, 3.6.1.23, 3.6.1.9), encoded by Alcaligenes_faecalis_NBIB_017__.RAST.CDS.1971.
- dUMP + Water => Deoxyuridine + hydrogenphosphate in the cytosol. 5-Nucleotidase (dUMP) (EC 3.1.3.5, 3.1.3.89), encoded by Alcaligenes_faecalis_NBIB_017__.RAST.CDS.3420 or Alcaligenes_faecalis_NBIB_017__.RAST.CDS.283.
- dCMP + Water => Deoxycytidine + hydrogenphosphate in the cytosol. 5-Nucleotidase (dCMP) (EC 3.1.3.5, 3.1.3.89), encoded by Alcaligenes_faecalis_NBIB_017__.RAST.CDS.3420.
- CMP + Water => Cytidine + hydrogenphosphate in the cytosol. 5-Nucleotidase (CMP) (EC 3.1.3.5, 3.1.3.91), encoded by Alcaligenes_faecalis_NBIB_017__.RAST.CDS.3420.
- dTMP + Water => hydrogenphosphate + Thymidine in the cytosol. 5-Nucleotidase (dTMP) (EC 3.1.3.35, 3.1.3.5, 3.1.3.89), encoded by Alcaligenes_faecalis_NBIB_017__.RAST.CDS.3420.
- Water + P1,P4-Bis(5-uridyl) tetraphosphate; UppppU <=> 2 proton + UMP + UTP in the cytosol. P1,P4-Bis(5-nucleosyl)-tetraphosphate nucleotidohydrolase (EC 3.6.1.17), encoded by Alcaligenes_faecalis_NBIB_017__.RAST.CDS.872.
- Water + UMP => hydrogenphosphate + Uridine in the cytosol. 5-Nucleotidase (UMP) (EC 3.1.3.5), encoded by Alcaligenes_faecalis_NBIB_017__.RAST.CDS.3420.
- N-carbamoyl-beta-alaninate + Water + 2 proton => beta-alanine + Carbon dioxide + Ammonium in the cytosol. B-Ureidopropionase (EC 3.5.1.6), encoded by Alcaligenes_faecalis_NBIB_017__.RAST.CDS.9.